Histidine biosynthesis in Methylomarinovum caldicuralii IT-9

Genome GCF_033126985.1 (Gammaproteobacteria); 10 of 11 orthologous groups present.

- PrsA, Phosphoribosylpyrophosphate synthetase (COG0462; EC 2.7.6.1): MCIT9_RS00655 (WP_317705526.1, 316 aa), MCIT9_RS07860 (WP_317704358.1, 327 aa)
  D-ribose 5-phosphate + ATP = 5-phospho-alpha-D-ribose 1-diphosphate + AMP + H(+)
- HisG, ATP phosphoribosyltransferase (COG0040; EC 2.4.2.17): MCIT9_RS05485 (WP_317706402.1, 211 aa)
  1-(5-phospho-beta-D-ribosyl)-ATP + diphosphate = 5-phospho-alpha-D-ribose 1-diphosphate + ATP
- HisI2, Phosphoribosyl-ATP pyrophosphohydrolase (COG0140; EC 3.6.1.31): MCIT9_RS10105 (WP_317704761.1, 107 aa)
  1-(5-phospho-beta-D-ribosyl)-ATP + H2O = 1-(5-phospho-beta-D-ribosyl)-5'-AMP + diphosphate + H(+)
- HisI1, Phosphoribosyl-AMP cyclohydrolase (COG0139; EC 3.5.4.19): MCIT9_RS08185 (WP_031432563.1, 138 aa), MCIT9_RS10110 (WP_317704762.1, 128 aa)
  1-(5-phospho-beta-D-ribosyl)-5'-AMP + H2O = 1-(5-phospho-beta-D-ribosyl)-5-[(5-phospho-beta-D-ribosylamino)methylideneamino]imidazole-4-carboxamide
- HisA, Phosphoribosylformimino-5-aminoimidazole carboxamide ribonucleotide (ProFAR) isomerase (COG0106; EC 5.3.1.16): MCIT9_RS10120 (WP_317704764.1, 243 aa)
  1-(5-phospho-beta-D-ribosyl)-5-[(5-phospho-beta-D-ribosylamino)methylideneamino]imidazole-4-carboxamide = 5-[(5-phospho-1-deoxy-D-ribulos-1-ylimino)methylamino]-1-(5-phospho-beta-D-ribosyl)imidazole-4-carboxamide
- HisF, Imidazole glycerol-phosphate, synthase subunit (COG0107; EC 4.3.2.10): MCIT9_RS10115 (WP_317704763.1, 252 aa)
  5-[(5-phospho-1-deoxy-D-ribulos-1-ylimino)methylamino]-1-(5-phospho-beta-D-ribosyl)imidazole-4-carboxamide + L-glutamine = D-erythro-1-(imidazol-4-yl)glycerol 3-phosphate + 5-amino-1-(5-phospho-beta-D-ribosyl)imidazole-4-carboxamide + L-glutamate + H(+)
- HisH, Imidazole glycerol-phosphate synthase, glutamine amidotransferase subunit (COG0118; EC 4.3.2.10): MCIT9_RS10125 (WP_317704765.1, 212 aa)
  5-[(5-phospho-1-deoxy-D-ribulos-1-ylimino)methylamino]-1-(5-phospho-beta-D-ribosyl)imidazole-4-carboxamide + L-glutamine = D-erythro-1-(imidazol-4-yl)glycerol 3-phosphate + 5-amino-1-(5-phospho-beta-D-ribosyl)imidazole-4-carboxamide + L-glutamate + H(+)
- HisB2, Imidazole glycerol-phosphate dehydratase (COG0131; EC 4.2.1.19): MCIT9_RS10130 (WP_317704766.1, 199 aa)
  D-erythro-1-(imidazol-4-yl)glycerol 3-phosphate = 3-(imidazol-4-yl)-2-oxopropyl phosphate + H2O
- HIS2, Histidinol phosphatase, PHP family (COG1387; EC 3.1.3.15): MCIT9_RS07565 (WP_317704308.1, 573 aa)
  L-histidinol phosphate + H2O = L-histidinol + phosphate
- HisD, Histidinol dehydrogenase (COG0141; EC 1.1.1.23): MCIT9_RS05480 (WP_317706699.1, 432 aa)
  L-histidinol + 2 NAD(+) + H2O = L-histidine + 2 NADH + 3 H(+)
Not found in this genome: HisB1/GmhB (COG0241)
